Pathway: Novobiocin biosynthesis - Clavibacter seminis
KEGG pathway csei00401
Organism: Clavibacter seminis (Prokaryotes > Bacteria > Actinomycetota > Clavibacter)
Derived from the reference map by orthology, which does not show that the pathway is active here.
Only part of this genome's gene assignments is listed here.
Class: Metabolism > Biosynthesis of other secondary metabolites

Reactions:
* L-Tyrosine <=> 3-(4-Hydroxyphenyl)pyruvate. L-Tyrosine + 2-Oxoglutarate <=> 3-(4-Hydroxyphenyl)pyruvate + L-Glutamate (R00734, EC 2.6.1.1). Catalysed by aspartate aminotransferase: KYT88_14575.
